DNA replication in Coniophora puteana RWD-64-598 SS2

Class: Genetic information processing. Proteins placed by automatic annotation (unreviewed entries).

Member: ribonucleoside-diphosphate reductase (EC 1.17.4.1). Genes: CONPUDRAFT_165419 (A0A5M3MPV2)
  a 2'-deoxyribonucleoside 5'-diphosphate + [thioredoxin]-disulfide + H2O = a ribonucleoside 5'-diphosphate + [thioredoxin]-dithiol [RHEA:23252]
